Pathway: Ribosome biogenesis in eukaryotes - Hipposideros armiger (great roundleaf bat)
KEGG pathway hai03008
Organism: Hipposideros armiger (great roundleaf bat) (Eukaryotes > Animals > Mammals > Chiroptera)
The steps and any description are KEGG's general ones. This genome's genes are matched to them by orthology.
Class: Genetic Information Processing > Translation

[Genes]
POP1 (109382782): ribonucleases P/MRP protein subunit POP1 [K01164; EC 3.1.26.5]
CSNK2A1 (109384437): casein kinase II subunit alpha isoform X1 [K03097; EC 2.7.11.1]
CSNK2A2 (109394423): casein kinase II subunit alpha' [K03097; EC 2.7.11.1]
CSNK2B (109373126): casein kinase II subunit beta [K03115]
EIF6 (109389594): translation initiation factor 6 [K03264]
POP5 (109386185): ribonuclease P/MRP protein subunit POP5 [K03537; EC 3.1.26.5]
POP4 (109382991): ribonuclease P protein subunit p29 isoform X1 [K03538; EC 3.1.26.5]
RPP30 (109380914): ribonuclease P protein subunit p30 [K03539; EC 3.1.26.5]
DROSHA (109385501): ribonuclease 3 [K03685; EC 3.1.26.3]
GTPBP4 (109374230): nucleolar GTP-binding protein [K06943]
RIOK1 (109395510): LOW QUALITY PROTEIN: serine/threonine-protein kinase RIO1 [K07178; EC 2.7.11.1]
RIOK2 (109390156): serine/threonine-protein kinase RIO2 [K07179; EC 2.7.11.1]
NMD3 (109373657): 60S ribosomal export protein NMD3 [K07562]
109377993: GTP-binding nuclear protein Ran-like [K07936]
109384616: GTP-binding nuclear protein Ran-like [K07936]
RAN (109396802): GTP-binding nuclear protein Ran [K07936]
RCL1 (109384502): RNA 3'-terminal phosphate cyclase-like protein [K11108]
GAR1 (109379471): H/ACA ribonucleoprotein complex subunit 1 [K11128]
NHP2 (109389738): H/ACA ribonucleoprotein complex subunit 2 [K11129]
NOP10 (109373424): H/ACA ribonucleoprotein complex subunit 3 [K11130]
DKC1 (109373629): H/ACA ribonucleoprotein complex subunit 4 [K11131; EC 5.4.99.-]
NOB1 (109388578): RNA-binding protein NOB1 [K11883]
XRN1 (109390466): 5'-3' exoribonuclease 1 isoform X1 [K12618; EC 3.1.13.-]
XRN2 (109373916): 5'-3' exoribonuclease 2 [K12619; EC 3.1.13.-]
SNU13 (109377513): NHP2-like protein 1 [K12845]
REXO2 (109376321): oligoribonuclease, mitochondrial isoform X1 [K13288; EC 3.1.-.-]
NXF3 (109376052): LOW QUALITY PROTEIN: nuclear RNA export factor 3 [K14284]
109377472: LOW QUALITY PROTEIN: nuclear RNA export factor 2-like [K14284]
NXF1 (109384235): nuclear RNA export factor 1 [K14284]
NXF5 (109389566): LOW QUALITY PROTEIN: nuclear RNA export factor 5 [K14284]
NXT2 (109376728): NTF2-related export protein 2 isoform X1 [K14285]
NXT1 (109377530): NTF2-related export protein 1 [K14285]
XPO1 (109377392): exportin-1 [K14290]
NAT10 (109381132): N-acetyltransferase 10 [K14521; EC 2.3.1.-]
RPP38 (109393825): ribonuclease P protein subunit p38 [K14523; EC 3.1.26.5]
RPP25L (109371788): ribonuclease P protein subunit p25-like protein [K14525; EC 3.1.26.5]
RPP25 (109396254): ribonuclease P protein subunit p25 [K14525; EC 3.1.26.5]
POP7 (109374913): ribonuclease P protein subunit p20 isoform X1 [K14527; EC 3.1.26.5]
RPP40 (109373308): ribonuclease P protein subunit p40 isoform X1 [K14530; EC 3.1.26.5]
EFL1 (109381398): ribosome assembly protein 1 [K14536; EC 3.6.5.-]
GNL2 (109390695): nuclear GTP-binding protein [K14537]
GNL3 (109373870): nuclear GTP-binding protein [K14538]
GNL3L (109396970): nuclear GTP-binding protein [K14538]
LSG1 (109387402): large subunit GTPase 1 [K14539; EC 3.6.1.-]
NOL6 (109371793): U3 small nucleolar RNA-associated protein 22 [K14544]
RRP7A (109371477): ribosomal RNA-processing protein 7 [K14545]
WDR43 (109382139): U3 small nucleolar RNA-associated protein 5 [K14546]
UTP4 (109389328): U3 small nucleolar RNA-associated protein 4 [K14548]
UTP15 (109394720): U3 small nucleolar RNA-associated protein 15 [K14549]
HEATR1 (109387723): U3 small nucleolar RNA-associated protein 10 [K14550]
109372948: NET1-associated nuclear protein 1 (U3 small nucleolar RNA-associated protein 17) [K14552]
UTP18 (109380776): U3 small nucleolar RNA-associated protein 18 [K14553]
WDR36 (109377493): U3 small nucleolar RNA-associated protein 21 [K14554]
TBL3 (109385931): U3 small nucleolar RNA-associated protein 13 [K14555]
WDR3 (109389884): U3 small nucleolar RNA-associated protein 12 [K14556]
UTP6 (109385095): U3 small nucleolar RNA-associated protein 6 [K14557]
PWP2 (109372115): periodic tryptophan protein 2 [K14558]
MPHOSPH10 (109372180): U3 small nucleolar ribonucleoprotein protein MPP10 [K14559]
IMP3 (109372341): U3 small nucleolar ribonucleoprotein protein IMP3 [K14560]
IMP4 (109373299): U3 small nucleolar ribonucleoprotein protein IMP4 [K14561]
109376861: Treacher Collins syndrome protein [K14562]
FBL (109374850): rRNA 2'-O-methyltransferase fibrillarin [K14563; EC 2.1.1.-]
FBLL1 (109379383): rRNA 2'-O-methyltransferase fibrillarin [K14563; EC 2.1.1.-]
NOP56 (109384444): nucleolar protein 56 [K14564]
NOP58 (109379258): nucleolar protein 58 [K14565]
FCF1 (109381591): U3 small nucleolar RNA-associated protein 24 [K14566]
UTP14A (109388884): U3 small nucleolar RNA-associated protein 14 [K14567]
109392741: U3 small nucleolar RNA-associated protein 14 [K14567]
EMG1 (109373661): ribosomal RNA small subunit methyltransferase NEP1 [K14568; EC 2.1.1.260]
BMS1 (109395548): ribosome biogenesis protein BMS1 [K14569]
REXO5 (109386557): RNA exonuclease [K14570; EC 3.1.-.-]
REXO1 (109390657): RNA exonuclease [K14570; EC 3.1.-.-]
NVL (109381179): ribosome biogenesis ATPase [K14571]
MDN1 (109389455): midasin [K14572]
RBM28 (109384646): nucleolar protein 4 [K14573]
SBDS (109393955): ribosome maturation protein SDO1 [K14574]
AFG2A (109395222): ATPase family gene 2 protein homolog A [K14575]
AK6 (109375679): adenylate kinase isoenzyme 6 [K18532; EC 2.7.4.3]
